Selenocompound metabolism in Mycobacteroides saopaulense
Subsystem of 1578165.6 (emmamglass/ProbioticsAndWomensHealth), a genome-scale metabolic model of Mycobacteroides saopaulense. It holds 9 reactions and 32 genes.
The model file names no subsystems; reactions are grouped by the subsystem or pathway that their identifiers have in BiGG, VMH, KEGG or MetaCyc, so a group may be only a fragment of its pathway.
Gene identifiers with a prefix, such as msao:MYCSP_22590, appear to be sequence matches in KEGG and can belong to other species.

reaction | equation | compartment | EC | gene rule | PMID
rxn32752_c: Hydrogen selenide:NADP+ oxidoreductase | Selenite + 3 NADPH + 4 H+ ⇌ Selenide + 3 H2O + 3 NADP | cytosol | 1.8.1.-, 1.8.1.9 | msao:MYCSP_22590 or msao:MYCSP_12190 or fll:EI427_00450 or tsm:ASU32_13775 or nad:NCTC11293_04798 or msao:MYCSP_14465 or myn:MyAD_13165 or ipo:Ilyop_2474 | -
rxn27531_c: Selenide,Water Dikinase | H2O + ATP + Selenide ⇌ Selenophosphate + Phosphate + AMP + H+ | cytosol | 2.7.9.3 | enm:EBS_1368 or rbg:BG454_15735 or rbz:B9057_12880 or mbs:MRBBS_2005 | -
rxn16213_c: methaneselenol:NADP+ oxidoreductase | Methylselenic acid + 2 NADPH + 3 H+ ⇌ Methaneselenol + 2 H2O + 2 NADP | cytosol | 1.8.1.9 | msao:MYCSP_22590 or msao:MYCSP_12190 or fll:EI427_00450 or tsm:ASU32_13775 or nad:NCTC11293_04798 or msao:MYCSP_14465 or myn:MyAD_13165 or ipo:Ilyop_2474 | -
rxn16207_c: Se-methyl-L-selenocysteine methaneselenol-lyase (deaminating; pyruvate-forming) | Se-Methylselenocysteine + H2O ⇌ NH3 + Pyruvate + Methaneselenol | cytosol | 4.4.1.16 | msao:MYCSP_14975 | -
rxn03379_c: Selenocystathionine L-homocysteine-lyase (deaminating) | H2O + Selenocystathionine ⇌ NH3 + Pyruvate + Selenohomocysteine | cytosol | 4.4.1.8 | fia:NA23_01565 | -
rxn16206_c: 5-methyltetrahydropteroyltri-L-glutamate:L-selenohomocysteine Se-methyltransferase | Selenohomocysteine + 5-Methyltetrahydropteroyltri-L-glutamate ⇌ Selenomethionine + Tetrahydropteroyltri-L-glutamate | cytosol | 2.1.1.13, 2.1.1.14 | msao:MYCSP_21555 or gry:D7I44_01340 or msao:MYCSP_09090 or daa:AKL17_2636 | -
rxn03263_c: Selenomethionine methanethiol-lyase (deaminating) | Selenomethionine + H2O ⇌ Methaneselenol + NH3 + 2-Oxobutyrate | cytosol | 4.4.1.1, 4.4.1.11 | msao:MYCSP_14975 | -
rxn23129_c: ATP:selenate adenylyltransferase | Selenate + ATP ⇌ PPi + Adenylylselenate | cytosol | 2.7.7.4 | msao:MYCSP_06925 or msao:MYCSP_07535 or cad:Curi_c25190 or gur:Gura_3828 or msao:MYCSP_06930 or maqu:Maq22A_c18930 or brc:BCCGELA001_32535 or msao:MYCSP_19570 or fpla:A4U99_03100 or gak:X907_0578 or msao:MYCSP_07540 or msao:MYCSP_19575 or rpc:RPC_4017 | -
rxn31264_c: O-phosphorylhomoserine phosphate-lyase (adding selenocysteine) | O-Phosphorylhomoserine + Selenocysteine ⇌ Phosphate + Selenocystathionine | cytosol | 2.5.1.48 | msao:MYCSP_05280 | -